Organism: Aedoeadaptatus nemausensis. Proteins placed by automatic annotation (unreviewed entries).

Sub-pathway: L-histidine from 5-phospho-alpha-D-ribose 1-diphosphate
Step 8 of 9: histidinol-phosphatase (EC 3.1.3.15). Genes: PEPNEM18_01208 (A0A6V6Y504)
  L-histidinol phosphate + H2O = L-histidinol + phosphate [RHEA:14465]

Pathway: L-histidine biosynthesis (amino-acid biosynthesis) in Aedoeadaptatus nemausensis.
